Organism: Beta vulgaris
Source: MapMan bin assignment (PLAZA 5.0)

Polypeptide (1):
EL10Ac6g15153

Receptor (3):
EL10Ac1g00147, EL10Ac1g02307, EL10Ac1g02308

MapMan bin: Phytohormone action > signalling peptides > NCRP (non-cysteine-rich-peptide) category > CEP-peptide activity
Identifier: 11.10.1.3
Parent bin: Phytohormone action > signalling peptides > NCRP (non-cysteine-rich-peptide) category
Child terms with annotated genes: Phytohormone action > signalling peptides > NCRP (non-cysteine-rich-peptide) category > CEP-peptide activity > CEP-precursor polypeptide (1); Phytohormone action > signalling peptides > NCRP (non-cysteine-rich-peptide) category > CEP-peptide activity > CEP-peptide receptor (CEPR) (3)
